Isopentenyl diphosphate biosynthesis via DXP pathway in Geobacillus genomosp. 3

Class: Isoprenoid biosynthesis. Proteins placed by automatic annotation (unreviewed entries).

Sub-pathway: isopentenyl diphosphate from 1-deoxy-D-xylulose 5-phosphate
Step 1 of 6: 1-deoxy-D-xylulose-5-phosphate reductoisomerase (EC 1.1.1.267). Genes: dxr (M493_06370, S5YXY5)
  2-C-methyl-D-erythritol 4-phosphate + NADP(+) = 1-deoxy-D-xylulose 5-phosphate + NADPH + H(+) [RHEA:13717]
Step 2 of 6: 2-C-methyl-D-erythritol 4-phosphate cytidylyltransferase (EC 2.7.7.60). Genes: ispD (M493_00755, S5YV32)
  2-C-methyl-D-erythritol 4-phosphate + CTP + H(+) = 4-CDP-2-C-methyl-D-erythritol + diphosphate [RHEA:13429]
Step 3 of 6: 4-(cytidine 5'-diphospho)-2-C-methyl-D-erythritol kinase (EC 2.7.1.148). Genes: ipk (M493_00450, S5Z8F8)
  4-CDP-2-C-methyl-D-erythritol + ATP = 4-CDP-2-C-methyl-D-erythritol 2-phosphate + ADP + H(+) [RHEA:18437]
Step 4 of 6: 2-C-methyl-D-erythritol 2,4-cyclodiphosphate synthase (EC 4.6.1.12). Genes: ispF (M493_00760, S5Z8K6)
  4-CDP-2-C-methyl-D-erythritol 2-phosphate = 2-C-methyl-D-erythritol 2,4-cyclic diphosphate + CMP [RHEA:23864]
Step 5 of 6: (E)-4-hydroxy-3-methylbut-2-enyl-diphosphate synthase (flavodoxin) (EC 1.17.7.3). Genes: ispG (M493_12795, S5ZES5)
  (2E)-4-hydroxy-3-methylbut-2-enyl diphosphate + oxidized [flavodoxin] + H2O + 2 H(+) = 2-C-methyl-D-erythritol 2,4-cyclic diphosphate + reduced [flavodoxin] [RHEA:43604]
Step 6 of 6: 4-hydroxy-3-methylbut-2-enyl diphosphate reductase (EC 1.17.7.4). Genes: ispH (M493_12850, S6A357)
  isopentenyl diphosphate + 2 oxidized [2Fe-2S]-[ferredoxin] + H2O = (2E)-4-hydroxy-3-methylbut-2-enyl diphosphate + 2 reduced [2Fe-2S]-[ferredoxin] + 2 H(+) [RHEA:24488]
  dimethylallyl diphosphate + 2 oxidized [2Fe-2S]-[ferredoxin] + H2O = (2E)-4-hydroxy-3-methylbut-2-enyl diphosphate + 2 reduced [2Fe-2S]-[ferredoxin] + 2 H(+) [RHEA:24825]
